A KEGG organism pathway
Organism: Streptomyces tubbatahanensis (Prokaryotes > Bacteria > Actinomycetota > Streptomyces)
Projected from a reference pathway through KEGG orthologs, so not all of it need apply to this organism.

[Reaction sequence 1 (genes listed for only part of it)]
1) Palmitoyl-CoA => trans-Hexadec-2-enoyl-CoA. Palmitoyl-CoA + FAD <=> trans-Hexadec-2-enoyl-CoA + FADH2 (R01279, EC 1.3.8.7, 1.3.8.8). Catalysed by acyl-CoA dehydrogenase: MMF93_25930, MMF93_31400, MMF93_00335, MMF93_06555; long-chain-acyl-CoA dehydrogenase: MMF93_28625, MMF93_11980.
2) trans-Hexadec-2-enoyl-CoA <=> (S)-3-Hydroxyhexadecanoyl-CoA. (S)-3-Hydroxyhexadecanoyl-CoA <=> trans-Hexadec-2-enoyl-CoA + H2O (R04738, EC 4.2.1.17). Catalysed by enoyl-CoA hydratase: MMF93_23410; 3-hydroxyacyl-CoA dehydrogenase / enoyl-CoA hydratase / 3-hydroxybutyryl-CoA epimerase: MMF93_28635.
3) (S)-3-Hydroxyhexadecanoyl-CoA <=> 3-Oxopalmitoyl-CoA. (S)-3-Hydroxyhexadecanoyl-CoA + NAD+ <=> 3-Oxopalmitoyl-CoA + NADH + H+ (R04737, EC 1.1.1.35). Catalysed by 3-hydroxyacyl-CoA dehydrogenase / enoyl-CoA hydratase / 3-hydroxybutyryl-CoA epimerase: MMF93_28635.
4) 3-Oxopalmitoyl-CoA <=> Tetradecanoyl-CoA + Acetyl-CoA. Tetradecanoyl-CoA + Acetyl-CoA <=> CoA + 3-Oxopalmitoyl-CoA (R03991, EC 2.3.1.16). Catalysed by acetyl-CoA acyltransferase: MMF93_26150, MMF93_10000.
5) Tetradecanoyl-CoA => trans-Tetradec-2-enoyl-CoA. Tetradecanoyl-CoA + FAD <=> trans-Tetradec-2-enoyl-CoA + FADH2 (R03990, EC 1.3.8.7, 1.3.8.8). Catalysed by acyl-CoA dehydrogenase: MMF93_25930, MMF93_31400, MMF93_00335, MMF93_06555; long-chain-acyl-CoA dehydrogenase: MMF93_28625, MMF93_11980.
6) trans-Tetradec-2-enoyl-CoA <=> (S)-3-Hydroxytetradecanoyl-CoA. (S)-3-Hydroxytetradecanoyl-CoA <=> trans-Tetradec-2-enoyl-CoA + H2O (R04740, EC 4.2.1.17). Catalysed by enoyl-CoA hydratase: MMF93_23410; 3-hydroxyacyl-CoA dehydrogenase / enoyl-CoA hydratase / 3-hydroxybutyryl-CoA epimerase: MMF93_28635.
7) (S)-3-Hydroxytetradecanoyl-CoA <=> 3-Oxotetradecanoyl-CoA. (S)-3-Hydroxytetradecanoyl-CoA + NAD+ <=> 3-Oxotetradecanoyl-CoA + NADH (R04739, EC 1.1.1.35). Catalysed by 3-hydroxyacyl-CoA dehydrogenase / enoyl-CoA hydratase / 3-hydroxybutyryl-CoA epimerase: MMF93_28635.
8) 3-Oxotetradecanoyl-CoA <=> Lauroyl-CoA + Acetyl-CoA. Lauroyl-CoA + Acetyl-CoA <=> CoA + 3-Oxotetradecanoyl-CoA (R03858, EC 2.3.1.16). Catalysed by acetyl-CoA acyltransferase: MMF93_26150, MMF93_10000.
9) Lauroyl-CoA => 2-trans-Dodecenoyl-CoA. Lauroyl-CoA + FAD <=> 2-trans-Dodecenoyl-CoA + FADH2 (R03857, EC 1.3.8.7, 1.3.8.8). Catalysed by acyl-CoA dehydrogenase: MMF93_25930, MMF93_31400, MMF93_00335, MMF93_06555; long-chain-acyl-CoA dehydrogenase: MMF93_28625, MMF93_11980.
10) 2-trans-Dodecenoyl-CoA <=> (S)-3-Hydroxydodecanoyl-CoA. (S)-3-Hydroxydodecanoyl-CoA <=> 2-trans-Dodecenoyl-CoA + H2O (R04170, EC 4.2.1.17). Catalysed by enoyl-CoA hydratase: MMF93_23410; 3-hydroxyacyl-CoA dehydrogenase / enoyl-CoA hydratase / 3-hydroxybutyryl-CoA epimerase: MMF93_28635.
11) (S)-3-Hydroxydodecanoyl-CoA <=> 3-Oxododecanoyl-CoA. (S)-3-Hydroxydodecanoyl-CoA + NAD+ <=> 3-Oxododecanoyl-CoA + NADH + H+ (R04741, EC 1.1.1.35). Catalysed by 3-hydroxyacyl-CoA dehydrogenase / enoyl-CoA hydratase / 3-hydroxybutyryl-CoA epimerase: MMF93_28635.
12) 3-Oxododecanoyl-CoA <=> Decanoyl-CoA + Acetyl-CoA. Decanoyl-CoA + Acetyl-CoA <=> CoA + 3-Oxododecanoyl-CoA (R04742, EC 2.3.1.16). Catalysed by acetyl-CoA acyltransferase: MMF93_26150, MMF93_10000.
13) Decanoyl-CoA => trans-Dec-2-enoyl-CoA. Decanoyl-CoA + FAD <=> trans-Dec-2-enoyl-CoA + FADH2 (R04754, EC 1.3.8.7, 1.3.8.8). Catalysed by acyl-CoA dehydrogenase: MMF93_25930, MMF93_31400, MMF93_00335, MMF93_06555; long-chain-acyl-CoA dehydrogenase: MMF93_28625, MMF93_11980.
14) trans-Dec-2-enoyl-CoA <=> (S)-Hydroxydecanoyl-CoA. (S)-Hydroxydecanoyl-CoA <=> trans-Dec-2-enoyl-CoA + H2O (R04744, EC 4.2.1.17). Catalysed by enoyl-CoA hydratase: MMF93_23410; 3-hydroxyacyl-CoA dehydrogenase / enoyl-CoA hydratase / 3-hydroxybutyryl-CoA epimerase: MMF93_28635.
15) (S)-Hydroxydecanoyl-CoA <=> 3-Oxodecanoyl-CoA. Reaction R04743. No gene is listed for this step.
16) 3-Oxodecanoyl-CoA <=> Octanoyl-CoA + Acetyl-CoA. Octanoyl-CoA + Acetyl-CoA <=> CoA + 3-Oxodecanoyl-CoA (R03778, EC 2.3.1.16). Catalysed by acetyl-CoA acyltransferase: MMF93_26150, MMF93_10000.
17) Octanoyl-CoA => trans-Oct-2-enoyl-CoA. Octanoyl-CoA + FAD <=> trans-Oct-2-enoyl-CoA + FADH2 (R03777, EC 1.3.8.7, 1.3.8.8). Catalysed by acyl-CoA dehydrogenase: MMF93_25930, MMF93_31400, MMF93_00335, MMF93_06555; long-chain-acyl-CoA dehydrogenase: MMF93_28625, MMF93_11980.
18) trans-Oct-2-enoyl-CoA <=> (S)-3-Hydroxyoctanoyl-CoA. (S)-3-Hydroxyoctanoyl-CoA <=> trans-Oct-2-enoyl-CoA + H2O (R04746, EC 4.2.1.17). Catalysed by enoyl-CoA hydratase: MMF93_23410; 3-hydroxyacyl-CoA dehydrogenase / enoyl-CoA hydratase / 3-hydroxybutyryl-CoA epimerase: MMF93_28635.
19) (S)-3-Hydroxyoctanoyl-CoA <=> 3-Oxooctanoyl-CoA. (S)-3-Hydroxyoctanoyl-CoA + NAD+ <=> 3-Oxooctanoyl-CoA + NADH + H+ (R04745, EC 1.1.1.35). Catalysed by 3-hydroxyacyl-CoA dehydrogenase / enoyl-CoA hydratase / 3-hydroxybutyryl-CoA epimerase: MMF93_28635.
20) 3-Oxooctanoyl-CoA <=> Hexanoyl-CoA + Acetyl-CoA. Hexanoyl-CoA + Acetyl-CoA <=> CoA + 3-Oxooctanoyl-CoA (R04747, EC 2.3.1.16). Catalysed by acetyl-CoA acyltransferase: MMF93_26150, MMF93_10000.
21) Hexanoyl-CoA => trans-Hex-2-enoyl-CoA. Hexanoyl-CoA + FAD <=> trans-Hex-2-enoyl-CoA + FADH2 (R04751, EC 1.3.8.7, 1.3.8.8). Catalysed by acyl-CoA dehydrogenase: MMF93_25930, MMF93_31400, MMF93_00335, MMF93_06555; long-chain-acyl-CoA dehydrogenase: MMF93_28625, MMF93_11980.
22) trans-Hex-2-enoyl-CoA <=> (S)-Hydroxyhexanoyl-CoA. (S)-Hydroxyhexanoyl-CoA <=> trans-Hex-2-enoyl-CoA + H2O (R04749, EC 4.2.1.17). Catalysed by enoyl-CoA hydratase: MMF93_23410; 3-hydroxyacyl-CoA dehydrogenase / enoyl-CoA hydratase / 3-hydroxybutyryl-CoA epimerase: MMF93_28635.
23) (S)-Hydroxyhexanoyl-CoA <=> 3-Oxohexanoyl-CoA. (S)-Hydroxyhexanoyl-CoA + NAD+ <=> 3-Oxohexanoyl-CoA + NADH + H+ (R04748, EC 1.1.1.35). Catalysed by 3-hydroxyacyl-CoA dehydrogenase / enoyl-CoA hydratase / 3-hydroxybutyryl-CoA epimerase: MMF93_28635.
24) 3-Oxohexanoyl-CoA <=> Butanoyl-CoA + Acetyl-CoA. Acetyl-CoA + Butanoyl-CoA <=> CoA + 3-Oxohexanoyl-CoA (R01177, EC 2.3.1.16, 2.3.1.9). Catalysed by acetyl-CoA C-acetyltransferase: MMF93_22500, MMF93_23160, MMF93_28630, MMF93_29310, MMF93_31695, MMF93_04335, MMF93_10170, MMF93_13560, MMF93_19105; acetyl-CoA acyltransferase: MMF93_26150, MMF93_10000.
25) Butanoyl-CoA => Crotonoyl-CoA. Butanoyl-CoA + FAD <=> FADH2 + Crotonoyl-CoA (R01175, EC 1.3.8.7). Catalysed by acyl-CoA dehydrogenase: MMF93_25930, MMF93_31400, MMF93_00335, MMF93_06555.
26) Crotonoyl-CoA <=> (S)-3-Hydroxybutanoyl-CoA. (S)-3-Hydroxybutanoyl-CoA <=> Crotonoyl-CoA + H2O (R03026, EC 4.2.1.17). Catalysed by enoyl-CoA hydratase: MMF93_23410; 3-hydroxyacyl-CoA dehydrogenase / enoyl-CoA hydratase / 3-hydroxybutyryl-CoA epimerase: MMF93_28635.
27) (S)-3-Hydroxybutanoyl-CoA <=> Acetoacetyl-CoA. (S)-3-Hydroxybutanoyl-CoA + NAD+ <=> Acetoacetyl-CoA + NADH + H+ (R01975, EC 1.1.1.35). Catalysed by 3-hydroxyacyl-CoA dehydrogenase / enoyl-CoA hydratase / 3-hydroxybutyryl-CoA epimerase: MMF93_28635.
28) Acetoacetyl-CoA <=> Acetyl-CoA. 2 Acetyl-CoA <=> CoA + Acetoacetyl-CoA (R00238, EC 2.3.1.16, 2.3.1.9). Catalysed by acetyl-CoA C-acetyltransferase: MMF93_22500, MMF93_23160, MMF93_28630, MMF93_29310, MMF93_31695, MMF93_04335, MMF93_10170, MMF93_13560, MMF93_19105; acetyl-CoA acyltransferase: MMF93_26150, MMF93_10000.

[Further reactions]
Hexadecanoic acid <=> Palmitoyl-CoA. ATP + Hexadecanoic acid + CoA <=> AMP + Palmitoyl-CoA + Diphosphate (R01280, EC 6.2.1.3). Catalysed by long-chain-fatty-acid---CoA ligase: MMF93_27500, MMF93_04375, MMF93_06605, MMF93_08770, MMF93_10940, MMF93_19110.
(S)-3-Hydroxybutanoyl-CoA <=> (R)-3-Hydroxybutanoyl-CoA (R03276, EC 5.1.2.3). Catalysed by 3-hydroxyacyl-CoA dehydrogenase / enoyl-CoA hydratase / 3-hydroxybutyryl-CoA epimerase: MMF93_28635.
Glutaryl-CoA => Crotonoyl-CoA. Glutaryl-CoA + FAD <=> FADH2 + Crotonoyl-CoA + CO2 (R02487, EC 1.3.8.6). Catalysed by glutaryl-CoA dehydrogenase: MMF93_06755.
Primary alcohol <=> Aldehyde. Primary alcohol + NAD+ <=> Aldehyde + NADH + H+ (R00623, EC 1.1.1.1). Catalysed by S-(hydroxymethyl)glutathione dehydrogenase / alcohol dehydrogenase: MMF93_09975; alcohol dehydrogenase, propanol-preferring: MMF93_29030.
Aldehyde <=> Fatty acid. Aldehyde + NAD+ + H2O <=> Fatty acid + NADH + H+ (R00631, EC 1.2.1.3). Catalysed by aldehyde dehydrogenase (NAD+): MMF93_06640, MMF93_10115, MMF93_18480, MMF93_20855.
Oxidized rubredoxin => Reduced rubredoxin. 2 Reduced rubredoxin + NAD+ + H+ <=> 2 Oxidized rubredoxin + NADH (R02000, EC 1.18.1.3). Catalysed by 3-phenylpropionate/trans-cinnamate dioxygenase ferredoxin reductase component: MMF93_08645, MMF93_10580.

This pathway is Fatty acid degradation - Streptomyces tubbatahanensis.
KEGG pathway stub00071
Class: Metabolism > Lipid metabolism

[Modules complete in this genome]
beta-Oxidation, acyl-CoA synthesis (M00086)
beta-Oxidation (M00087)
